A KEGG organism pathway
Organism: Naegleria gruberi (Eukaryotes > Protists > Heterolobosea > Tetramitia)
Genes are placed on KEGG's reference pathway by orthology. The organism may not use every step.

[Reactions]
* (3S)-3-Hydroxyadipyl-CoA => 3-Oxoadipyl-CoA. (3S)-3-Hydroxyadipyl-CoA + NAD+ <=> 3-Oxoadipyl-CoA + NADH + H+ (R06941, EC 1.1.1.157). Catalysed by 3-hydroxybutyryl-CoA dehydrogenase: NAEGRDRAFT_38363.
* Phenylpyruvate <=> L-Phenylalanine. L-Phenylalanine + 2-Oxoglutarate <=> Phenylpyruvate + L-Glutamate (R00694, EC 2.6.1.1, 2.6.1.5). Catalysed by tyrosine aminotransferase: NAEGRDRAFT_56385; aspartate aminotransferase, cytoplasmic: NAEGRDRAFT_83004; aspartate aminotransferase, mitochondrial: NAEGRDRAFT_82879.
* Phenylpyruvate => 2-Hydroxyphenylacetate. Phenylpyruvate + Oxygen <=> 2-Hydroxyphenylacetate + CO2 (R01372, EC 1.13.11.27). Catalysed by 4-hydroxyphenylpyruvate dioxygenase: NAEGRDRAFT_79280, NAEGRDRAFT_82225.
* L-Phenylalanine => Phenethylamine. L-Phenylalanine <=> Phenethylamine + CO2 (R00699, EC 4.1.1.28). Catalysed by aromatic-L-amino-acid/L-tryptophan decarboxylase: NAEGRDRAFT_70090.
* Phenethylamine <=> Phenylacetaldehyde. Phenethylamine + Oxygen + H2O <=> Phenylacetaldehyde + Ammonia + Hydrogen peroxide (R02613, EC 1.4.3.4). Catalysed by monoamine oxidase: NAEGRDRAFT_56298.
* L-Phenylalanine => L-Tyrosine. Tetrahydrobiopterin + L-Phenylalanine + Oxygen <=> Dihydrobiopterin + L-Tyrosine + H2O (R01795, EC 1.14.16.1). Catalysed by phenylalanine-4-hydroxylase: NAEGRDRAFT_77920, NAEGRDRAFT_83269, NAEGRDRAFT_83319.

[Compounds on the reference map, across all species]
Pyruvate; Acetyl-CoA; Succinate; L-Phenylalanine; L-Tyrosine; Acetaldehyde; Succinyl-CoA; Fumarate; Phenylpyruvate; trans-Cinnamate; Benzoyl-CoA; Phenylacetyl-CoA; 2-Hydroxy-2,4-pentadienoate; Phenylacetaldehyde; 4-Hydroxyphenylacetate; 3-(2-Hydroxyphenyl)propanoate; trans-2-Hydroxycinnamate; alpha-Oxo-benzeneacetic acid; 3-Oxoadipyl-CoA; D-Phenylalanine; 2-Phenylacetamide; 2-Hydroxy-3-phenylpropenoate; N-Acetyl-L-phenylalanine; 4-Hydroxy-2-oxopentanoate; 3-(2,3-Dihydroxyphenyl)propanoate; Phenylacetylglutamine; 2-Hydroxy-6-oxonona-2,4-diene-1,9-dioate; Phenethylamine; 3-Hydroxyphenylacetate; Phenylacetylglycine; Phenyllactate; Phenylpropanoate; 2-Hydroxyphenylacetate; Phenylethyl alcohol; 2,6-Dihydroxyphenylacetate; Phenylacetic acid; 3-(3-Hydroxyphenyl)propanoic acid; cis-3-(Carboxy-ethyl)-3,5-cyclo-hexadiene-1,2-diol; trans-3-Hydroxycinnamate; cis-3-(3-Carboxyethenyl)-3,5-cyclohexadiene-1,2-diol; trans-2,3-Dihydroxycinnamate; 2-Hydroxy-6-ketononatrienedioate; 5-Carboxy-2-pentenoyl-CoA; (3S)-3-Hydroxyadipyl-CoA; Phenylglyoxylyl-CoA; 3-Oxo-5,6-dehydrosuberyl-CoA; 3-Oxo-5,6-dehydrosuberyl-CoA semialdehyde; 2-Oxepin-2(3H)-ylideneacetyl-CoA; 2-(1,2-Epoxy-1,2-dihydrophenyl)acetyl-CoA

Name of this pathway: Phenylalanine metabolism - Naegleria gruberi
KEGG pathway ngr00360
Class: Metabolism > Amino acid metabolism

[Related pathways]
* Glycolysis / Gluconeogenesis; Citrate cycle (TCA cycle); Tyrosine metabolism; Phenylalanine, tyrosine and tryptophan biosynthesis
